One subsystem of EMBL GEMs Thermus caliditerrae YIM 77777, a genome-scale metabolic model of Thermus caliditerrae YIM 77777: 4 reactions and 5 genes.
The model file names no subsystems; reactions are grouped by the subsystem or pathway that their identifiers have in BiGG, VMH, KEGG or MetaCyc, so a group may be only a fragment of its pathway.

- Fumarate + Menaquinol 6 -> Succinate + Menaquinone 6 in the cytosol. FRD5 (EC 1.3.99.1), no gene assigned.
- 2-Oxoglutarate + CoA + H+ + Oxidized ferredoxin -> CO2 + Succinyl-CoA + Reduced ferredoxin in the cytosol. 2-oxoglutarate synthase (rev) (EC 1.2.7.3), encoded by WP_038048694.1 and WP_038048696.1.
- NAD+ + Dihydrolipoamide -> H+ + NADH + Lipoamide in the cytosol. Pyruvate dehydrogenase (dihydrolipoamide dehydrogenase) reversible (EC 1.8.1.4), encoded by WP_038048971.1 or WP_038049715.1.
- 2-Oxoglutarate + H+ + Lipoamide <-> CO2 + S Succinyldihydrolipoamide in the cytosol. Oxoglutarate dehydrogenase (lipoamide) (EC 1.2.4.2), encoded by WP_038048969.1.

Subsystem: TCA cycle